L-threonine biosynthesis in Gossypium raimondii

Class: Amino-acid biosynthesis. Proteins placed by automatic annotation (unreviewed entries).

Sub-pathway: L-threonine from L-aspartate
Step 1 of 5: aspartate kinase (EC 2.7.2.4). Genes: B456_001G275700 (A0A0D2M402), B456_006G000400 (A0A0D2NJH9)
  L-aspartate + ATP = 4-phospho-L-aspartate + ADP [RHEA:23776]
Step 1 of 5: aspartate kinase (EC 2.7.2.4); homoserine dehydrogenase (EC 1.1.1.3). Genes: B456_004G267200 (A0A0D2N4A7)
  L-aspartate + ATP = 4-phospho-L-aspartate + ADP [RHEA:23776]
  L-homoserine + NADP(+) = L-aspartate 4-semialdehyde + NADPH + H(+) [RHEA:15761]
Step 2 of 5: aspartate-semialdehyde dehydrogenase (EC 1.2.1.11). Genes: B456_008G170900 (A0A0D2T7E6), B456_013G028900 (A0A0D2TTW5)
  L-aspartate 4-semialdehyde + phosphate + NADP(+) = 4-phospho-L-aspartate + NADPH + H(+) [RHEA:24284]
Step 3 of 5: homoserine dehydrogenase (EC 1.1.1.3). Genes: B456_003G140000 (A0A0D2MNK2)
  L-homoserine + NADP(+) = L-aspartate 4-semialdehyde + NADPH + H(+) [RHEA:15761]
Step 4 of 5: homoserine kinase (EC 2.7.1.39). Genes: A0A097PKB2, B456_005G216700 (A0A0D2RR39)
  L-homoserine + ATP = O-phospho-L-homoserine + ADP + H(+) [RHEA:13985]
Step 5 of 5: threonine synthase (EC 4.2.3.1). Genes: B456_010G085500 (A0A0D2R4C8), B456_009G034200 (A0A0D2TCU1)
  O-phospho-L-homoserine + H2O = L-threonine + phosphate [RHEA:10840]
